L-homocysteine biosynthesis in Devosia geojensis

Class: Amino-acid biosynthesis. Proteins placed by automatic annotation (unreviewed entries).

Sub-pathway: L-homocysteine from S-adenosyl-L-homocysteine
Step 1 of 1: adenosylhomocysteinase (EC 3.13.2.1). Genes: ahcY (VE25_16640, A0A0F5FP93)
  S-adenosyl-L-homocysteine + H2O = L-homocysteine + adenosine [RHEA:21708]
